EMBL GEMs Actinomadura madurae DSM 43067: Transport, Inner Membrane (part 1 of 2)
Organism: Actinomadura madurae DSM 43067
153 reactions and 125 genes.
The model file names no subsystems; reactions are grouped by the subsystem or pathway that their identifiers have in BiGG, VMH, KEGG or MetaCyc, so a group may be only a fragment of its pathway.

- 1,2-Diacyl-sn-glycerol (didodecanoyl, n-C12:0) [periplasm] => 1,2-Diacyl-sn-glycerol (didodecanoyl, n-C12:0) [cytosol]. 1,2 diacylglycerol transport via flipping (periplasm to cytoplasm, n-C12:0), no gene assigned.
- 1,2-Diacyl-sn-glycerol (ditetradecanoyl, n-C14:0) [periplasm] => 1,2-Diacyl-sn-glycerol (ditetradecanoyl, n-C14:0) [cytosol]. 1,2 diacylglycerol transport via flipping (periplasm to cytoplasm, n-C14:0), no gene assigned.
- 1,2-Diacyl-sn-glycerol (ditetradec-7-enoyl, n-C14:1) [periplasm] => 1,2-Diacyl-sn-glycerol (ditetradec-7-enoyl, n-C14:1) [cytosol]. 1,2 diacylglycerol transport via flipping (periplasm to cytoplasm, n-C14:1), no gene assigned.
- 1,2-Diacyl-sn-glycerol (dihexadec-9-enoyl, n-C16:1) [periplasm] => 1,2-Diacyl-sn-glycerol (dihexadec-9-enoyl, n-C16:1) [cytosol]. 1,2 diacylglycerol transport via flipping (periplasm to cytoplasm, n-C16:1), no gene assigned.
- 1,2-Diacyl-sn-glycerol (dioctadecanoyl, n-C18:0) [periplasm] => 1,2-Diacyl-sn-glycerol (dioctadecanoyl, n-C18:0) [cytosol]. 1,2 diacylglycerol transport via flipping (periplasm to cytoplasm, n-C18:0), no gene assigned.
- 1,2-Diacyl-sn-glycerol (dioctadec-11-enoyl, n-C18:1) [periplasm] => 1,2-Diacyl-sn-glycerol (dioctadec-11-enoyl, n-C18:1) [cytosol]. 1,2 diacylglycerol transport via flipping (periplasm to cytoplasm, n-C18:1), no gene assigned.
- 2-Acyl-sn-glycero-3-phosphoethanolamine (n-C12:0) [periplasm] => 2-Acyl-sn-glycero-3-phosphoethanolamine (n-C12:0) [cytosol]. 2-Acyl-sn-glycero-3-phosphoethanolamine (n-C12:0) transporter via facilitated diffusion (periplasm), no gene assigned.
- 2-Acyl-sn-glycero-3-phosphoethanolamine (n-C16:0) [periplasm] => 2-Acyl-sn-glycero-3-phosphoethanolamine (n-C16:0) [cytosol]. 2-Acyl-sn-glycero-3-phosphoethanolamine (n-C16:0) transporter via facilitated diffusion (periplasm), no gene assigned.
- 2-Acyl-sn-glycero-3-phosphoglycerol (n-C14:1) [periplasm] => 2-Acyl-sn-glycero-3-phosphoglycerol (n-C14:1) [cytosol]. 2-Acyl-sn-glycero-3-phosphoglycerol (n-C14:1) transporter via facilitated diffusion (periplasm), no gene assigned.
- H+ [periplasm] + 2-Dehydro-D-gluconate [periplasm] => H+ [cytosol] + 2-Dehydro-D-gluconate [cytosol]. 2DHGLCNkt tpp, no gene assigned.
- 3,4-Dihydroxy-trans-cinnamate [periplasm] <=> 3,4-Dihydroxy-trans-cinnamate [cytosol]. DHCINM transport via diffusion   periplasm, no gene assigned.
- H+ [periplasm] + 3-Methylbutanoic acid [periplasm] => H+ [cytosol] + 3-Methylbutanoic acid [cytosol]. H+/Isovalerate symport (periplasm), encoded by K8Z49_RS25215 [WP_021595838_1] or WP_075020134.1.
- Sodium [periplasm] + 3-Methylbutanoic acid [periplasm] => Sodium [cytosol] + 3-Methylbutanoic acid [cytosol]. Na+/Isovalerate symport (periplasm), encoded by K8Z49_RS25215 [WP_021595838_1] or WP_075020134.1.
- H+ [periplasm] + 4-Hydroxyphenylacetate [periplasm] => H+ [cytosol] + 4-Hydroxyphenylacetate [cytosol]. 4 hydroxyphenylacetate transport in via proton symport periplasm, encoded by K8Z49_RS39680 [WP_021593410_1] or K8Z49_RS04595 [WP_021598660_1].
- Phosphoenolpyruvate [cytosol] + N-Acetyl-D-glucosamine [periplasm] => N-Acetyl-D-glucosamine 6-phosphate [cytosol] + Pyruvate [cytosol]. N-Acetyl-D-glucosamine transport via PEP:Pyr PTS  (periplasm), encoded by (WP_021599327.1 and K8Z49_RS20855 [WP_024934330_1] and WP_075020738.1) or (K8Z49_RS20830 [WP_021597044_1] and WP_021599327.1 and K8Z49_RS20855 [WP_024934330_1] and WP_075020738.1).
- H+ [periplasm] + Pyruvate [periplasm] <=> H+ [cytosol] + Pyruvate [cytosol]. Pyruvate reversible transport via proton symport (periplasm), encoded by K8Z49_RS25215 [WP_021595838_1] or WP_075020134.1.
- Acetate [periplasm] + H+ [periplasm] <=> Acetate [cytosol] + H+ [cytosol]. Acetate reversible transport via proton symport (periplasm), encoded by K8Z49_RS25215 [WP_021595838_1] or WP_075020134.1.
- Acetate [periplasm] + Sodium [periplasm] <=> Acetate [cytosol] + Sodium [cytosol]. Na+/Acetate symport (periplasm), encoded by K8Z49_RS25215 [WP_021595838_1] or WP_075020134.1.
- Adenine [periplasm] + H+ [periplasm] <=> Adenine [cytosol] + H+ [cytosol]. Adenine transport via proton symport (reversible) (periplasm), encoded by WP_075019785.1.
- Adenosine [periplasm] + H+ [periplasm] <=> Adenosine [cytosol] + H+ [cytosol]. Adenosine transport in via proton symport (periplasm), no gene assigned.
- 2-Oxoglutarate [periplasm] + H+ [periplasm] <=> 2-Oxoglutarate [cytosol] + H+ [cytosol]. 2-oxoglutarate reversible transport via symport (periplasm), encoded by WP_075021177.1 or WP_083597754.1 or WP_083597941.1.
- ATP [cytosol] + H2O [cytosol] + D-Alanyl-D-alanine [periplasm] => ADP [cytosol] + D-Alanyl-D-alanine [cytosol] + H+ [cytosol] + Phosphate [cytosol]. D-alanyl-D-alanine (DalaDala) transport via ABC system (periplasm), encoded by (K8Z49_RS11100 [WP_021592503_1] and WP_024935282.1 and WP_052357733.1 and WP_075020475.1 and WP_075021743.1) or (K8Z49_RS11100 [WP_021592503_1] and WP_024935282.1 and WP_075020475.1 and WP_075021743.1 and K8Z49_RS03970 [WP_075021744_1]) or (K8Z49_RS02310 [WP_021598378_1] and K8Z49_RS18320 [WP_021599313_1] and WP_024934966.1 and WP_075021743.1 and WP_075024447.1) or (K8Z49_RS02310 [WP_021598378_1] and K8Z49_RS18320 [WP_021599313_1] and WP_075021743.1 and WP_075024447.1 and WP_083598577.1).
- L-Alanine [periplasm] + H+ [periplasm] => L-Alanine [cytosol] + H+ [cytosol]. L-alanine transport in via proton symport (periplasm), encoded by WP_083598482.1.
- ATP [cytosol] + H2O [cytosol] + L-Arginine [periplasm] => ADP [cytosol] + L-Arginine [cytosol] + H+ [cytosol] + Phosphate [cytosol]. L-arginine transport via ABC system (periplasm) (EC 3.6.3.21), encoded by K8Z49_RS02420 [WP_021595024_1] and WP_081842651.1.
- Arsenite [cytosol] + Sodium [periplasm] => Sodium [cytosol] + Arsenite [periplasm]. Arsenite transporter via sodium antiport (periplasm), encoded by WP_024934569.1.
- Arsenite [cytosol] + ATP [cytosol] + H2O [cytosol] => ADP [cytosol] + H+ [cytosol] + Phosphate [cytosol] + Arsenite [periplasm]. Arsenite efflux via ATP hydrolysis (periplasm) (EC 3.6.3.16), encoded by WP_083597231.1.
- Beta-Alanine [periplasm] + H+ [periplasm] => Beta-Alanine [cytosol] + H+ [cytosol]. Beta-alanine transport in via proton symport (periplasm), encoded by WP_083598482.1.
- H+ [periplasm] + Butanol [periplasm] <=> H+ [cytosol] + Butanol [cytosol]. Butanol transport via proton symport (periplasm), no gene assigned.
- ATP [cytosol] + H2O [cytosol] + Butanesulfonate [periplasm] => ADP [cytosol] + Butanesulfonate [cytosol] + H+ [cytosol] + Phosphate [cytosol]. Butanesulfonate transport via ABC system (periplasm), encoded by (K8Z49_RS18830 [WP_021592433_1] and K8Z49_RS16570 [WP_021594146_1] and WP_033330532.1) or (K8Z49_RS16565 [WP_021594147_1] and K8Z49_RS12370 [WP_075020355_1] and WP_075024785.1) or (WP_024935420.1 and WP_075024792.1 and WP_083598539.1) or (K8Z49_RS12370 [WP_075020355_1] and WP_075024792.1 and WP_083598488.1) or (K8Z49_RS12370 [WP_075020355_1] and WP_075024792.1 and WP_083598539.1).
- Butyrate (n-C4:0) [periplasm] + H+ [periplasm] <=> Butyrate (n-C4:0) [cytosol] + H+ [cytosol]. Butyrate transport via proton symport, reversible (periplasm), encoded by K8Z49_RS25215 [WP_021595838_1] or WP_075020134.1.
- Butyrate (n-C4:0) [periplasm] + Sodium [periplasm] => Butyrate (n-C4:0) [cytosol] + Sodium [cytosol]. Butyrate transport via sodium symport (periplasm), encoded by K8Z49_RS25215 [WP_021595838_1] or WP_075020134.1.
- H+ [periplasm] + Benzyl alcohol [periplasm] => H+ [cytosol] + Benzyl alcohol [cytosol]. Benzyl alcohol transport in via proton symport (periplasm), no gene assigned.
- H+ [periplasm] + Benzoate [periplasm] => H+ [cytosol] + Benzoate [cytosol]. Benzoate transport in via proton symport (periplasm), encoded by WP_075021469.1.
- Phosphoenolpyruvate [cytosol] + Cellobiose [extracellular space] => Pyruvate [cytosol] + 6pgg c [cytosol]. Cellobiose transport via PEPPyr PTS, no gene assigned.
- ATP [cytosol] + H2O [cytosol] + Cys-Gly [periplasm] => ADP [cytosol] + Cys-Gly [cytosol] + H+ [cytosol] + Phosphate [cytosol]. L-Cysteinylglycine (Cys-Gly) transport via ABC system (periplasm), encoded by (K8Z49_RS02310 [WP_021598378_1] and K8Z49_RS18320 [WP_021599313_1] and WP_024934966.1 and WP_075021743.1 and WP_075024447.1) or (K8Z49_RS02310 [WP_021598378_1] and K8Z49_RS18320 [WP_021599313_1] and WP_075021743.1 and WP_075024447.1 and WP_083598577.1).
- CO2 [periplasm] <=> CO2 [cytosol]. CO2 transporter via diffusion (periplasm), spontaneous (no gene).
- D-Carnitine [periplasm] + H+ [periplasm] <=> D-Carnitine [cytosol] + H+ [cytosol]. D-carnitine outward transport (H+ antiport), encoded by K8Z49_RS39285 [WP_021593665_1].
- L-Carnitine [periplasm] + H+ [periplasm] <=> L-Carnitine [cytosol] + H+ [cytosol]. L-carnitine outward transport (H+ antiport), encoded by K8Z49_RS39285 [WP_021593665_1].
- ATP [cytosol] + H2O [cytosol] + Crotonobetaine [periplasm] => ADP [cytosol] + Crotonobetaine [cytosol] + H+ [cytosol] + Phosphate [cytosol]. Crotonobetaine transport via ABC system (periplasm), no gene assigned.
- Crotonobetaine [periplasm] + H+ [periplasm] <=> Crotonobetaine [cytosol] + H+ [cytosol]. Cronobetaine outward transport (H+ antiport), encoded by K8Z49_RS39285 [WP_021593665_1].
- ATP [cytosol] + H2O [cytosol] + Cu2+ [periplasm] => ADP [cytosol] + Cu2+ [cytosol] + H+ [cytosol] + Phosphate [cytosol]. Copper transport via ABC system (periplasm) (EC 3.6.3.4), encoded by K8Z49_RS10395 [WP_033334335_1] and WP_075019741.1 and WP_075020124.1.
- Cytidine [periplasm] + H+ [periplasm] <=> Cytidine [cytosol] + H+ [cytosol]. Cytidine transport in via proton symport (periplasm), no gene assigned.
- D-Alanine [periplasm] + H+ [periplasm] => D-Alanine [cytosol] + H+ [cytosol]. D-alanine transport in via proton symport (periplasm), encoded by WP_083598482.1.
- H+ [periplasm] + D-Lactate [periplasm] <=> H+ [cytosol] + D-Lactate [cytosol]. D-lactate transport via proton symport (periplasm), encoded by WP_024935382.1.
- H+ [periplasm] + D-Serine [periplasm] => H+ [cytosol] + D-Serine [cytosol]. D-serine transport in via proton symport (periplasm), encoded by WP_083598482.1.
- ATP [cytosol] + H2O [cytosol] + Ethanesulfonate [periplasm] => ADP [cytosol] + Ethanesulfonate [cytosol] + H+ [cytosol] + Phosphate [cytosol]. Ethanesulfonate transport via ABC system (periplasm), encoded by (WP_021591872.1 and K8Z49_RS16565 [WP_021594147_1] and WP_033330532.1) or (K8Z49_RS18830 [WP_021592433_1] and K8Z49_RS16570 [WP_021594146_1] and WP_033330532.1) or (K8Z49_RS08245 [WP_021595095_1] and WP_075024792.1 and WP_083598539.1) or (WP_024935420.1 and WP_075024792.1 and WP_083598539.1) or (K8Z49_RS12370 [WP_075020355_1] and WP_075024792.1 and WP_083598488.1) or (K8Z49_RS12370 [WP_075020355_1] and WP_075024792.1 and WP_083598539.1).
- Ethanol [periplasm] <=> Ethanol [cytosol]. Ethanol reversible transport via diffusion (periplasm), spontaneous (no gene).
- ATP [cytosol] + CoA [cytosol] + H+ [periplasm] + Isobutyrate [periplasm] => AMP [cytosol] + H+ [cytosol] + Diphosphate [cytosol] + Isobutyryl-CoA [cytosol]. Fatty-acid--CoA ligase (isobutanoate transport via vectoral Co-A coupling), no gene assigned.
- GTP [cytosol] + H2O [cytosol] + Fe2+ [periplasm] => Fe2+ [cytosol] + GDP [cytosol] + H+ [cytosol] + Phosphate [cytosol]. Iron (II) transport via ABC system (GTP) (periplasm), encoded by WP_021595698.1.
- GTP [cytosol] + H2O [cytosol] + Fe3+ [periplasm] => Fe3+ [cytosol] + GDP [cytosol] + H+ [cytosol] + Phosphate [cytosol]. Iron (III) transport via ABC system (GTP) (periplasm), encoded by WP_021595698.1.
- ATP [cytosol] + Enterochelin [cytosol] + H2O [cytosol] => ADP [cytosol] + H+ [cytosol] + Phosphate [cytosol] + Enterochelin [periplasm]. Enterochelin transport2 via ABC system periplasm, encoded by WP_075019909.1.
- Enterochelin [cytosol] + H+ [periplasm] => H+ [cytosol] + Enterochelin [periplasm]. Enterochelin transport (secretion), encoded by WP_075021691.1.
- Ferulate [periplasm] <=> Ferulate [cytosol]. Ferulate transport via diffusion   periplasm, no gene assigned.
- ATP [cytosol] + H2O [cytosol] + Glycerophosphoglycerol [periplasm] => ADP [cytosol] + Glycerophosphoglycerol [cytosol] + H+ [cytosol] + Phosphate [cytosol]. Sn-glycerol-3-phosphoglycerol transport via ABC system (periplasm), no gene assigned.
- ATP [cytosol] + H2O [cytosol] + D-Galactose [periplasm] => ADP [cytosol] + D-Galactose [cytosol] + H+ [cytosol] + Phosphate [cytosol]. D-galactose transport via ABC system (periplasm) (EC 3.6.3.17), encoded by (K8Z49_RS12625 [WP_021593105_1] and WP_021593106.1 and K8Z49_RS12615 [WP_021593107_1] and K8Z49_RS12610 [WP_083597391_1]) or (K8Z49_RS12625 [WP_021593105_1] and K8Z49_RS12615 [WP_021593107_1] and K8Z49_RS43595 [WP_021595250_1] and K8Z49_RS12610 [WP_083597391_1]).
- D-Galactose [periplasm] + H+ [periplasm] => D-Galactose [cytosol] + H+ [cytosol]. D-galactose transport in via proton symport (periplasm), encoded by K8Z49_RS33215 [WP_024936073_1].
- D-Galacturonate [periplasm] + H+ [periplasm] <=> D-Galacturonate [cytosol] + H+ [cytosol]. D-galacturonate transport via proton symport, reversible (periplasm), encoded by WP_024934250.1.
- ATP [cytosol] + H2O [cytosol] + D-Glucose [periplasm] => ADP [cytosol] + D-Glucose [cytosol] + H+ [cytosol] + Phosphate [cytosol]. D-glucose transport via ABC system (periplasm) (EC 3.6.3.17), encoded by K8Z49_RS12890 [WP_021596223_1] and K8Z49_RS12885 [WP_021596224_1] and WP_024936649.1 and WP_075023509.1.
- D-Gluconate [periplasm] + H+ [periplasm] <=> D-Gluconate [cytosol] + H+ [cytosol]. D-gluconate transport via proton symport, reversible (periplasm), encoded by K8Z49_RS47595 [WP_021596609_1].
- Phosphoenolpyruvate [cytosol] + D-Glucose [periplasm] => D-Glucose 6-phosphate [cytosol] + Pyruvate [cytosol]. D-glucose transport via PEP:Pyr PTS (periplasm), encoded by K8Z49_RS20830 [WP_021597044_1] and WP_021599327.1 and K8Z49_RS20855 [WP_024934330_1] and WP_075020738.1.
- D-Glucose [periplasm] + H+ [periplasm] => D-Glucose [cytosol] + H+ [cytosol]. D-glucose transport in via proton symport (periplasm), encoded by WP_021593358.1 or K8Z49_RS33215 [WP_024936073_1].
- D-Glucuronate [periplasm] + H+ [periplasm] <=> D-Glucuronate [cytosol] + H+ [cytosol]. D-glucuronate transport via proton symport, reversible (periplasm), encoded by WP_024934250.1.
- L-Glutamate [periplasm] + H+ [periplasm] <=> L-Glutamate [cytosol] + H+ [cytosol]. L-glutamate transport via proton symport, reversible (periplasm), no gene assigned.
- Glycine betaine [periplasm] + H+ [periplasm] => Glycine betaine [cytosol] + H+ [cytosol]. Glycine betaine transport via proton symport (periplasm), encoded by K8Z49_RS39285 [WP_021593665_1].
- Glycolate [periplasm] + H+ [periplasm] <=> Glycolate [cytosol] + H+ [cytosol]. Glycolate transport via proton symport, reversible (periplasm), encoded by WP_024935382.1.
- Glycerol [cytosol] <=> Glycerol [periplasm]. Glycerol transport via channel (periplasm), encoded by K8Z49_RS01595 [WP_021595882_1] (can also be spontaneous).
- Glycine [periplasm] + H+ [periplasm] => Glycine [cytosol] + H+ [cytosol]. Glycine transport in via proton symport (periplasm), encoded by WP_083598482.1.
- Guanosine [periplasm] + H+ [periplasm] => Guanosine [cytosol] + H+ [cytosol]. Guanosine transport in via proton symport (periplasm), no gene assigned.
- H2O [periplasm] <=> H2O [cytosol]. H2O transport via diffusion (periplasm), spontaneous (no gene).
- H2 [periplasm] <=> H2 [cytosol]. Hydrogen transport diffusion (periplasm), spontaneous (no gene).
- H+ [periplasm] + Hexanoate (n-C6:0) [periplasm] <=> H+ [cytosol] + Hexanoate (n-C6:0) [cytosol]. Hexanoate transport via proton symport, reversible (periplasm), no gene assigned.
- ATP [cytosol] + H2O [cytosol] + L-Histidine [periplasm] => ADP [cytosol] + H+ [cytosol] + L-Histidine [cytosol] + Phosphate [cytosol]. L-histidine transport via ABC system (periplasm) (EC 3.6.3.21), encoded by K8Z49_RS02420 [WP_021595024_1] and WP_081842651.1.
- H+ [periplasm] + L-Histidine [periplasm] <=> H+ [cytosol] + L-Histidine [cytosol]. L-histidine reversible transport via proton symport (periplasm), encoded by WP_081842140.1.
- ATP [cytosol] + H2O [cytosol] + L-Isoleucine [periplasm] => ADP [cytosol] + H+ [cytosol] + L-Isoleucine [cytosol] + Phosphate [cytosol]. L-isoleucine transport via ABC system (periplasm), encoded by (K8Z49_RS12030 [WP_021594826_1] and K8Z49_RS46555 [WP_052357949_1] and WP_075019925.1 and WP_081842493.1 and K8Z49_RS03295 [WP_083597741_1]) or (K8Z49_RS04500 [WP_021596799_1] and K8Z49_RS46555 [WP_052357949_1] and WP_075019924.1 and WP_075019925.1 and WP_075021795.1) or (K8Z49_RS46545 [WP_021597334_1] and K8Z49_RS46555 [WP_052357949_1] and WP_075021794.1 and WP_075021795.1 and WP_083597764.1) or (K8Z49_RS46545 [WP_021597334_1] and WP_075019924.1 and WP_075021795.1 and WP_075022301.1 and K8Z49_RS25730 [WP_075024518_1]).
- ATP [cytosol] + H2O [cytosol] + Isethionic acid [periplasm] => ADP [cytosol] + H+ [cytosol] + Isethionic acid [cytosol] + Phosphate [cytosol]. Isethionate transport via ABC system (periplasm), encoded by (WP_021591872.1 and K8Z49_RS16565 [WP_021594147_1] and WP_033330532.1) or (K8Z49_RS18830 [WP_021592433_1] and K8Z49_RS16570 [WP_021594146_1] and WP_033330532.1) or (K8Z49_RS16565 [WP_021594147_1] and K8Z49_RS12370 [WP_075020355_1] and WP_075024785.1) or (K8Z49_RS08245 [WP_021595095_1] and WP_075024792.1 and WP_083598539.1) or (WP_024935420.1 and WP_075024792.1 and WP_083598539.1) or (K8Z49_RS12370 [WP_075020355_1] and WP_075024792.1 and WP_083598488.1) or (K8Z49_RS12370 [WP_075020355_1] and WP_075024792.1 and WP_083598539.1).
- Lactose [cytosol] + H+ [periplasm] => H+ [cytosol] + Lactose [periplasm]. Lactose transport via proton aniport (periplasm), encoded by WP_075020192.1.
- ATP [cytosol] + H2O [cytosol] + L-Leucine [periplasm] => ADP [cytosol] + H+ [cytosol] + L-Leucine [cytosol] + Phosphate [cytosol]. L-leucine transport via ABC system (periplasm), encoded by (K8Z49_RS46545 [WP_021597334_1] and K8Z49_RS46555 [WP_052357949_1] and WP_075021794.1 and WP_083597764.1) or (K8Z49_RS12030 [WP_021594826_1] and K8Z49_RS46555 [WP_052357949_1] and WP_075019925.1 and WP_081842493.1 and K8Z49_RS03295 [WP_083597741_1]) or (K8Z49_RS04500 [WP_021596799_1] and K8Z49_RS46555 [WP_052357949_1] and WP_075019924.1 and WP_075019925.1 and WP_075021795.1) or (K8Z49_RS46545 [WP_021597334_1] and K8Z49_RS46555 [WP_052357949_1] and WP_075021794.1 and WP_075021795.1 and WP_083597764.1) or (K8Z49_RS46545 [WP_021597334_1] and WP_075019924.1 and WP_075021795.1 and WP_075022301.1 and K8Z49_RS25730 [WP_075024518_1]).
- H+ [periplasm] + L-Lactate [periplasm] <=> H+ [cytosol] + L-Lactate [cytosol]. L-lactate reversible transport via proton symport (periplasm), encoded by WP_024935382.1.
- Methanol [periplasm] <=> Methanol [cytosol]. Methanol reversible transport via diffusion (periplasm), spontaneous (no gene).
- ATP [cytosol] + H2O [cytosol] + Methanesulfonate [periplasm] => ADP [cytosol] + H+ [cytosol] + Methanesulfonate [cytosol] + Phosphate [cytosol]. Methanesulfonate transport via ABC system (periplasm), encoded by (WP_021591872.1 and K8Z49_RS16565 [WP_021594147_1] and WP_033330532.1) or (K8Z49_RS18830 [WP_021592433_1] and K8Z49_RS16570 [WP_021594146_1] and WP_033330532.1) or (K8Z49_RS08245 [WP_021595095_1] and WP_075024792.1 and WP_083598539.1) or (WP_024935420.1 and WP_075024792.1 and WP_083598539.1) or (K8Z49_RS12370 [WP_075020355_1] and WP_075024792.1 and WP_083598488.1) or (K8Z49_RS12370 [WP_075020355_1] and WP_075024792.1 and WP_083598539.1).
- H+ [periplasm] + Nitrate [periplasm] => H+ [cytosol] + Nitrate [cytosol]. Nitrate transport in via proton symport (periplasm), no gene assigned.
- ATP [cytosol] + H2O [cytosol] + 1,2-didodecanoyl-sn-glycerol 3-phosphate [cytosol] => ADP [cytosol] + H+ [cytosol] + Phosphate [cytosol] + 1,2-didodecanoyl-sn-glycerol 3-phosphate [periplasm]. Phosphatidate transport via ABC system (n-C12:0, periplasm), encoded by WP_075023183.1 or WP_075024157.1.